# ATP-dependent chromatin remodeling - Kluyveromyces marxianus
KEGG pathway kmx03082
Organism: Kluyveromyces marxianus (Eukaryotes > Fungi > Ascomycetes > Saccharomycetes)
Projected from a reference pathway through KEGG orthologs, so not all of it need apply to this organism.
Class: Genetic Information Processing > Chromosome

Genes:
* VPS72 (KLMA_10164): vacuolar protein sorting-associated protein 72 [K11664]
* HTZ1 (KLMA_10259): histone H2A.Z [K11251]
* ARP4 (KLMA_10606): actin-related protein 4 [K11400]
* MSI1 (KLMA_10764): chromatin assembly factor 1 subunit P50 [K10752]
* uch2 (KLMA_20017): ubiquitin carboxyl-terminal hydrolase isozyme L5 [K05610; EC 3.4.19.12]
* HTA1 (KLMA_20168): histone H2A [K11251]
* ESA1 (KLMA_20206): histone acetyltransferase ESA1 [K11304; EC 2.3.1.48]
* ISW1 (KLMA_20408): ISWI chromatin-remodeling complex ATPase ISW1 [K11654; EC 5.6.2.-]
* ARP8 (KLMA_20571): actin-like protein ARP8 [K11673]
* RPD3 (KLMA_20628): histone deacetylase RPD3 [K06067; EC 3.5.1.98]
* IES1 (KLMA_20773): ino eighty subunit 1 [K11675]
* TAF14 (KLMA_20805): transcription initiation factor TFIID subunit 14 [K03140]
* IES6 (KLMA_30278): chromatin-remodeling complex subunit IES6 [K11667]
* VPS71 (KLMA_30653): vacuolar protein sorting-associated protein 71 [K11663]
* SWC4 (KLMA_40035): SWR1-complex protein 4 [K11324]
* ARP6 (KLMA_40134): actin-like protein ARP6 [K11662]
* DPB4 (KLMA_40151): DNA polymerase epsilon subunit D [K02326; EC 2.7.7.7]
* SWR1 (KLMA_40248): helicase SWR1 [K11661; EC 5.6.2.-]
* TRA1 (KLMA_40261): transcription-associated protein 1 [K08874]
* RVB1 (KLMA_50569): RuvB-like helicase 1 [K04499; EC 5.6.2.4]
* KLMA_50602: PAPA-1-like domain-containing protein [K11676]
* HTA1 (KLMA_60119): histone H2A [K11251]
* NHP10 (KLMA_60121): HMG-box containing protein [K11680]
* YAF9 (KLMA_60229): uncharacterized protein [K11341]
* ISW2 (KLMA_60284): ISWI chromatin-remodeling complex ATPase ISW2 [K11654; EC 5.6.2.-]
* EPL1 (KLMA_60297): enhancer of polycomb-like protein 1 [K11322]
* KLMA_60302: ino eighty subunit 3 [K11677]
* SNF5 (KLMA_60341): SWI/SNF chromatin-remodeling complex subunit SNF5 [K11648]
* EAF6 (KLMA_70125): chromatin modification-related protein EAF6 [K11344]
* RVB2 (KLMA_70215): RuvB-like helicase 2 [K11338; EC 5.6.2.3]
* EAF3 (KLMA_70409): chromatin modification-related protein EAF3 [K11339]
* HAT2 (KLMA_80024): histone acetyltransferase type B subunit 2 [K10752]
* INO80 (KLMA_80102): putative DNA helicase INO80 [K11665; EC 5.6.2.-]
* ARP5 (KLMA_80169): actin-related protein 5 [K11672]
* KLMA_80349: ino eighty subunit 5 [K11679]
